A KEGG organism pathway
Organism: Christiangramia flava (Prokaryotes > Bacteria > Bacteroidota > Christiangramia)
The steps and any description are KEGG's general ones. This genome's genes are matched to them by orthology.

[Genes]
GRFL_0768: Enolase [K01689; EC 4.2.1.11]
GRFL_2194: Polyribonucleotide nucleotidyltransferase [K00962; EC 2.7.7.8]
GRFL_1384: 3'-to-5' exoribonuclease RNase R [K12573; EC 3.1.13.1]
GRFL_2978: Cold-shock DEAD-box protein A [K05592; EC 5.6.2.7]
GRFL_2421: ATP-dependent DNA helicase RecQ [K03654; EC 5.6.2.4]
GRFL_3127: ATP-dependent DNA helicase, RecQ family [K03654; EC 5.6.2.4]
GRFL_2235: Transcription termination factor Rho [K03628]
GRFL_3607: 2',3'-cyclic-nucleotide 2'-phosphodiesterase [K18682; EC 3.1.-.-]
GRFL_0191: 6-phosphofructokinase [K00850; EC 2.7.1.11]
GRFL_3043: 6-phosphofructokinase [K00850; EC 2.7.1.11]
GRFL_3314: 6-phosphofructokinase [K00850; EC 2.7.1.11]
GRFL_0148: Chaperone protein DnaK [K04043]
GRFL_1759: Heat shock protein 60 family chaperone GroEL [K04077; EC 5.6.1.7]
GRFL_3291: Polyphosphate kinase [K00937; EC 2.7.4.1]
GRFL_3570: Polyphosphate kinase [K00937; EC 2.7.4.1]
GRFL_2527: tRNA nucleotidyltransferase [K00974; EC 2.7.7.72, 3.1.3.-, 3.1.4.-]

This pathway is RNA degradation - Christiangramia flava.
KEGG pathway gfl03018
Class: Genetic Information Processing > Folding, sorting and degradation
